One subsystem of AGORA2 Plesiomonas shigelloides GN7, a genome-scale metabolic model of Plesiomonas shigelloides GN7, version 2.01: 30 reactions and 15 genes.
Reactions are grouped by the subsystem they have in other AGORA2 strains.

reaction | equation | compartment | EC | gene rule | PMID
3-deoxy-D-manno-octulosonic-acid 8-phosphate synthease, reversible | D-Arabinose 5-phosphate + H2O + Phosphoenolpyruvate ⇌ 3-Deoxy-D-manno-octulosonate 8-phosphate + phosphate | cytoplasm | 2.5.1.55 | Plesiomonas_shigelloides_GN7__.RAST.CDS.1619 | -
3-deoxy-manno-octulosonate-8-phosphatase | H2O + 3-Deoxy-D-manno-octulosonate 8-phosphate → 3-Deoxy-D-manno-2-octulosonate + phosphate | cytoplasm | 3.1.3.45 | Plesiomonas_shigelloides_GN7__.RAST.CDS.2673 | -
3-deoxy-manno-octulosonate cytidylyltransferase | CTP + 3-Deoxy-D-manno-2-octulosonate → CMP-3-deoxy-D-manno-octulosonate + Diphosphate | cytoplasm | 2.7.7.38 | Plesiomonas_shigelloides_GN7__.RAST.CDS.175 | -
3-deoxy-D-manno-octulosonic acid transferase | CMP-3-deoxy-D-manno-octulosonate + KDO-lipid IV(A) ⇌ CMP + H+ + KDO(2)-lipid IV(A) | cytoplasm | 2.4.99.13 | - | -
Endotoxin Synthesis (lauroyl transferase) | Dodecanoyl-ACP (n-C12:0ACP) + KDO(2)-lipid IV(A) → acyl carrier protein + KDO(2)-lipid IV(A) with laurate | cytoplasm | 2.3.1.- | Plesiomonas_shigelloides_GN7__.RAST.CDS.493 or Plesiomonas_shigelloides_GN7__.RAST.CDS.1259 | -
Endotoxin Synthesis (myristoyl transferase) | KDO(2)-lipid IV(A) with laurate + Myristoyl-ACP (n-C14:0ACP) → acyl carrier protein + KDO(2)-lipid (A) | cytoplasm | 2.3.1.- | - | -
heptosyltransferase I (LPS core synthesis) | ADP-L-glycero-D-manno-heptose + KDO(2)-lipid (A) → ADP + H+ + heptosyl-kdo2-lipidA | cytoplasm | 2.4.1.- | - | -
heptosyltransferase II (LPS core synthesis) | ADP-L-glycero-D-manno-heptose + heptosyl-kdo2-lipidA → ADP + H+ + heptosyl-heptosyl-kdo2-lipidA | cytoplasm | 2.4.1.- | Plesiomonas_shigelloides_GN7__.RAST.CDS.1529 or Plesiomonas_shigelloides_GN7__.RAST.CDS.1517 | -
LPS heptose kinase I (LPS core synthesis) | ATP + heptosyl-heptosyl-kdo2-lipidA → ADP + H+ + phospho-heptosyl-heptosyl-kdo2-lipidA | cytoplasm | 2.7.1.166 | - | -
heptosyltransferase III (LPS core synthesis) | ADP-L-glycero-D-manno-heptose + phospho-heptosyl-heptosyl-kdo2-lipidA → ADP + H+ + heptosyl-phospho-heptosyl-heptosyl-kdo2-lipidA | cytoplasm | 2.4.1.- | - | -
LPS heptose kinase II (LPS core synthesis) | ATP + heptosyl-phospho-heptosyl-heptosyl-kdo2-lipidA → ADP + H+ + phospho-heptosyl-phospho-heptosyl-heptosyl-kdo2-lipidA | cytoplasm | 2.7.1.167 | - | -
3-deoxy-D-manno-octulosonic acid transferase III (LPS core biosynthesis) | CMP-3-deoxy-D-manno-octulosonate + phospho-heptosyl-phospho-heptosyl-heptosyl-kdo2-lipidA → CMP + H+ + kdo-phospho-heptosyl-phospho-heptosyl-heptosyl-kdo2-lipidA | cytoplasm | 2.4.99.12 | - | -
rhamnosyltransferase I (LPS core biosynthesis) | dTDP-L-rhamnose + kdo-phospho-heptosyl-phospho-heptosyl-heptosyl-kdo2-lipidA → dTDP + H+ + inner core oligosaccharide lipid A (E coli) | cytoplasm | 2.4.1.- | - | -
glucosyltransferase I (LPS core synthesis) | inner core oligosaccharide lipid A (E coli) + UDPglucose → glucosyl-inner core oligosaccharide lipid A + H+ + UDP | cytoplasm | 2.4.1.- | - | -
galactosyltransferase I (LPS core synthesis) | glucosyl-inner core oligosaccharide lipid A + UDPglucose → galactosyl-glucosyl-inner core oligosaccharide lipid A + H+ + UDP | cytoplasm | 2.4.1.- | - | -
glucosyltransferase II (LPS core synthesis) | galactosyl-glucosyl-inner core oligosaccharide lipid A + UDPglucose → glucosyl-galactosyl-glucosyl-inner core oligosaccharide lipid A + H+ + UDP | cytoplasm | 2.4.1.- | - | -
glucosyltransferase III (LPS core synthesis) | glucosyl-galactosyl-glucosyl-inner core oligosaccharide lipid A + UDPglucose → glucosyl-glucosyl-galactosyl-glucosyl-inner core oligosaccharide lipid A + H+ + UDP | cytoplasm | 2.4.1.- | - | -
heptosyltransferase IV (LPS core synthesis) | ADP-L-glycero-D-manno-heptose + glucosyl-glucosyl-galactosyl-glucosyl-inner core oligosaccharide lipid A → ADP + core oligosaccharide lipid A + H+ | cytoplasm | 2.4.1.56 | - | -
3-deoxy-D-manno-octulosonic acid transferase | CMP-3-deoxy-D-manno-octulosonate + 2,3,23-Tetrakis(beta-hydroxymyristoyl)-D-glucosaminyl-1,6-beta-D-glucosamine 1,4-bisphosphate → CMP + H+ + KDO-lipid IV(A) | cytoplasm | 2.4.99.12 | - | -
sedoheptulose 7-phosphate isomerase (reversible) | Sedoheptulose 7-phosphate ⇌ D-Glycero-D-manno-heptose 7-phosphate | cytoplasm | 5.3.1.- | - | -
D-glycero-D-manno-heptose 7-phosphate kinase | ATP + D-Glycero-D-manno-heptose 7-phosphate → ADP + D-Glycero-D-manno-heptose 1,7-bisphosphate + H+ | cytoplasm | 2.7.1.167, 2.7.7.70 | - | -
D-glycero-D-manno-heptose 1,7-bisphosphate phosphatase | D-Glycero-D-manno-heptose 1,7-bisphosphate + H2O → D-Glycero-D-manno-heptose 1-phosphate + phosphate | cytoplasm | 3.1.3.82, 3.1.3.83 | Plesiomonas_shigelloides_GN7__.RAST.CDS.1113 | -
D-glycero-D-manno-hepose 1-phosphate adenyltransferase | ATP + D-Glycero-D-manno-heptose 1-phosphate + H+ → ADP-D-glycero-D-manno-heptose + Diphosphate | cytoplasm | 2.7.1.167, 2.7.7.70 | - | -
ADP-D-glycero-D-manno-heptose epimerase | ADP-D-glycero-D-manno-heptose → ADP-L-glycero-D-manno-heptose | cytoplasm | 5.1.3.20 | Plesiomonas_shigelloides_GN7__.RAST.CDS.1513 | -
dTDP-4-dehydrorhamnose reductase, reversible | dTDP-4-dehydro-6-deoxy-L-mannose(2-) + H+ + NADPH ⇌ dTDP-L-rhamnose + NADP+ | cytoplasm | 1.1.1.133 | Plesiomonas_shigelloides_GN7__.RAST.CDS.2582 | -
UDP-3-O-acetylglucosamine deacetylase | H2O + UDP-3-O-(3-hydroxytetradecanoyl)-N-acetylglucosamine → Acetate + UDP-3-O-(3-hydroxytetradecanoyl)-D-glucosamine | cytoplasm | 3.5.1.108 | Plesiomonas_shigelloides_GN7__.RAST.CDS.2714 | -
UDP-3-O-(3-hydroxymyristoyl)glucosamine acyltransferase | (R)-3-Hydroxytetradecanoyl-[acyl-carrier protein] + UDP-3-O-(3-hydroxytetradecanoyl)-D-glucosamine → acyl carrier protein + H+ + UDP-2,3-bis(3-hydroxytetradecanoyl)glucosamine | cytoplasm | 2.3.1.191 | Plesiomonas_shigelloides_GN7__.RAST.CDS.1089 | -
Lipid A disaccaride synthase | 2,3-Bis(3-hydroxytetradecanoyl)-beta-D-glucosaminyl 1-phosphate + UDP-2,3-bis(3-hydroxytetradecanoyl)glucosamine → H+ + Lipid A Disaccharide + UDP | cytoplasm | 2.4.1.182 | Plesiomonas_shigelloides_GN7__.RAST.CDS.1092 | -
Tetraacyldisaccharide 4kinase | ATP + Lipid A Disaccharide → ADP + H+ + 2,3,23-Tetrakis(beta-hydroxymyristoyl)-D-glucosaminyl-1,6-beta-D-glucosamine 1,4-bisphosphate | cytoplasm | 2.7.1.130 | Plesiomonas_shigelloides_GN7__.RAST.CDS.177 | -
UDP-sugar hydrolase | H2O + UDP-2,3-bis(3-hydroxytetradecanoyl)glucosamine → 2 H+ + 2,3-Bis(3-hydroxytetradecanoyl)-beta-D-glucosaminyl 1-phosphate + UMP | cytoplasm | 3.6.1.45 | Plesiomonas_shigelloides_GN7__.RAST.CDS.1469 | -

Genes: Plesiomonas_shigelloides_GN7__.RAST.CDS.1513, Plesiomonas_shigelloides_GN7__.RAST.CDS.493, Plesiomonas_shigelloides_GN7__.RAST.CDS.1259, Plesiomonas_shigelloides_GN7__.RAST.CDS.1113, Plesiomonas_shigelloides_GN7__.RAST.CDS.1529, Plesiomonas_shigelloides_GN7__.RAST.CDS.1517, Plesiomonas_shigelloides_GN7__.RAST.CDS.175, Plesiomonas_shigelloides_GN7__.RAST.CDS.2673, Plesiomonas_shigelloides_GN7__.RAST.CDS.1619, Plesiomonas_shigelloides_GN7__.RAST.CDS.1092, Plesiomonas_shigelloides_GN7__.RAST.CDS.2582, Plesiomonas_shigelloides_GN7__.RAST.CDS.177, Plesiomonas_shigelloides_GN7__.RAST.CDS.1089, Plesiomonas_shigelloides_GN7__.RAST.CDS.2714, Plesiomonas_shigelloides_GN7__.RAST.CDS.1469

Subsystem: Lipopolysaccharide biosynthesis